RNA processing > RNA 3'-end processing > mRNA polyadenylation > Cleavage and Polyadenylation Specificity Factor (CPSF) complex > nuclease component CPSF73-I
Marchantia polymorpha, MapMan bin assignment (PLAZA 5.0)

Identifier: 16.3.1.2.3
Parent bin: RNA processing > RNA 3'-end processing > mRNA polyadenylation > Cleavage and Polyadenylation Specificity Factor (CPSF) complex

Genes assigned to this bin (1):
- Mapoly0069s0028
